Fatty acid biosynthesis in Nostocoides jenkinsii Ben 74

Class: Lipid metabolism. Proteins placed by automatic annotation (unreviewed entries).

Member: beta-ketoacyl-[acyl-carrier-protein] synthase III (EC 2.3.1.180). Genes: fabH (BN13_1030002, A0A077M2X6)
  malonyl-[ACP] + acetyl-CoA + H(+) = 3-oxobutanoyl-[ACP] + CO2 + CoA [RHEA:12080]
Member: beta-ketoacyl-[acyl-carrier-protein] synthase I (EC 2.3.1.41); beta-ketoacyl-[acyl-carrier-protein] synthase II (EC 2.3.1.179). Genes: kasA (BN13_1170001, A0A077MA68)
  a fatty acyl-[ACP] + malonyl-[ACP] + H(+) = a 3-oxoacyl-[ACP] + holo-[ACP] + CO2 [RHEA:22836]
  (9Z)-hexadecenoyl-[ACP] + malonyl-[ACP] + H(+) = 3-oxo-(11Z)-octadecenoyl-[ACP] + holo-[ACP] + CO2 [RHEA:55040]
Other members. Genes: acpP (BN13_1030001, A0A077M6N5)
